A KEGG organism pathway
Organism: Elusimicrobium minutum (Prokaryotes > Bacteria > Elusimicrobiota > Elusimicrobium)
Derived from the reference map by orthology, which does not show that the pathway is active here.

[Genes]
- Emin_R0005: tRNA-Met [K14230]
- Emin_R0019: tRNA-Met [K14230]
- Emin_R0023: tRNA-Met [K14230]
- Emin_0100: Chaperone protein DnaK [K04043]
- Emin_0924: Chaperonin GroEL [K04077; EC 5.6.1.7]

This pathway is Integrated stress response (ISR) signaling pathway - Elusimicrobium minutum.
KEGG pathway emi04156
Class: Cellular Processes > Cell growth and death
